MetaCyc:vitamin E biosynthesis (tocopherols) in Adiantum capillus-veneris
Subsystem of Model Exported from COBRA Toolbox (emilpaulitz/PCM), a genome-scale metabolic model of Adiantum capillus-veneris. It holds 6 reactions and 4 genes.

reaction | equation | compartment | EC | gene rule | PMID
S-adenosyl-L-methionine:2-methyl-6-phytyl-1,4-benzoquinol C3-methyltransferase | S-Adenosylmethionine + 2-Methyl-6-phytylquinol <-> Adenosylhomocysteine + H+, proton + 2,3-Dimethyl-5-phytylquinol | chloroplast | 2.1.1.295 | LOC147420634 [GOP47_0028333] | -
gamma-tocopherol lyase (decyclizing) | 2,3-Dimethyl-5-phytylquinol <-> gamma-Tocopherol | chloroplast | 5.5.1.24 | VTE1 [GOP47_0011586] | -
S-adenosyl-L-methionine:gamma-tocopherol 5-O-methyltransferase | S-Adenosylmethionine + gamma-Tocopherol -> Adenosylhomocysteine + H+, proton + alpha-Tocopherol | chloroplast | 2.1.1.95 | LOC147438324 [GOP47_0018083] | -
delta-tocopherol lyase (decyclizing) | 2-Methyl-6-phytylquinol <-> delta-Tocopherol | chloroplast | 5.5.1.24 | VTE1 [GOP47_0011586] | -
S-adenosyl-L-methionine:delta-tocopherol 5-O-methyltransferase | S-Adenosylmethionine + delta-Tocopherol -> Adenosylhomocysteine + H+, proton + beta-Tocopherol | chloroplast | 2.1.1.95 | LOC147438324 [GOP47_0018083] | -
4-hydroxyphenylpyruvate:oxygen oxidoreductase (hydroxylating,decarboxylating); 1.13.11.27 | O2, oxygen + 3-(4-Hydroxyphenyl)pyruvate -> CO2, carbon dioxide + Homogentisate | chloroplast | 1.13.11.27 | AT1G06570 | -